Protoheme biosynthesis in Colletotrichum incanum

Class: Porphyrin-containing compound metabolism. Proteins placed by automatic annotation (unreviewed entries).

Sub-pathway: protoheme from protoporphyrin-IX
Step 1 of 1: protoporphyrin ferrochelatase (EC 4.98.1.1). Genes: CI238_08549 (A0A167BT86)
  heme b + 2 H(+) = protoporphyrin IX + Fe(2+) [RHEA:22584]
